Tricarboxylic acid cycle in Methanoregula formicica SMSP

Class: Carbohydrate metabolism. Proteins placed by automatic annotation (unreviewed entries).

Sub-pathway: succinate from succinyl-CoA (ligase route)
Step 1 of 1: succinate--CoA ligase (ADP-forming) (EC 6.2.1.5); succinate--CoA ligase (GDP-forming) (EC 6.2.1.4). Genes: sucD (Metfor_2318, L0HF15), sucC (Metfor_2319, L0HJ42)
  succinate + ATP + CoA = succinyl-CoA + ADP + phosphate [RHEA:17661]
  GTP + succinate + CoA = succinyl-CoA + GDP + phosphate [RHEA:22120]
